Protein lipoylation via endogenous pathway in Qipengyuania soli

Class: Protein modification. Proteins placed by automatic annotation (unreviewed entries).

Sub-pathway: protein N(6)-(lipoyl)lysine from octanoyl-[acyl-carrier-protein]
Step 1 of 2: lipoyl(octanoyl) transferase (EC 2.3.1.181). Genes: lipB (IRL76_01210, A0A7S8F4Z0)
  octanoyl-[ACP] + L-lysyl-[protein] = N(6)-octanoyl-L-lysyl-[protein] + holo-[ACP] + H(+) [RHEA:17665]
Step 2 of 2: lipoyl synthase (EC 2.8.1.8). Genes: lipA (IRL76_05785, A0A7S8F407)
  [[Fe-S] cluster scaffold protein carrying a second [4Fe-4S](2+) cluster] + N(6)-octanoyl-L-lysyl-[protein] + 2 oxidized [2Fe-2S]-[ferredoxin] + 2 S-adenosyl-L-methionine + 4 H(+) = [[Fe-S] cluster scaffold protein] + N(6)-[(R)-dihydrolipoyl]-L-lysyl-[protein] + 4 Fe(3+) + 2 hydrogen sulfide + 2 5'-deoxyadenosine + 2 L-methionine + 2 reduced [2Fe-2S]-[ferredoxin] [RHEA:16585]
